L-methionine biosynthesis via de novo pathway in Companilactobacillus nuruki

Class: Amino-acid biosynthesis. Proteins placed by automatic annotation (unreviewed entries).

Sub-pathway: L-homoserine from L-aspartate
Step 1 of 3: aspartate kinase (EC 2.7.2.4). Genes: CBP76_06565 (A0A2N7AUB9)
  L-aspartate + ATP = 4-phospho-L-aspartate + ADP [RHEA:23776]
Step 2 of 3: aspartate-semialdehyde dehydrogenase (EC 1.2.1.11). Genes: asd (CBP76_06530, A0A2N7AUC5)
  L-aspartate 4-semialdehyde + phosphate + NADP(+) = 4-phospho-L-aspartate + NADPH + H(+) [RHEA:24284]

Sub-pathway: L-methionine from L-homocysteine (MetE route)
Step 1 of 1: 5-methyltetrahydropteroyltriglutamate--homocysteine S-methyltransferase (EC 2.1.1.14). Genes: metE (CBP76_08820, A0A2N7ASX0)
  5-methyltetrahydropteroyltri-L-glutamate + L-homocysteine = tetrahydropteroyltri-L-glutamate + L-methionine [RHEA:21196]
